One subsystem of Gut microbiome atlas model msp_0826, a genome-scale metabolic model of unclassified Anaeroplasmataceae (metagenomic species pangenome msp_0826): 12 reactions.
The model file names no subsystems; reactions are grouped by the subsystem or pathway that their identifiers have in BiGG, VMH, KEGG or MetaCyc, so a group may be only a fragment of its pathway.

- NADH + H+ + D-Glyceraldehyde -> NAD + Glycerol in the cytosol. Glycerol:NAD+ oxidoreductase (EC 1.1.1.1, 1.1.1.2, 1.1.1.21, 1.1.1.72), no gene assigned.
- ATP + Glycerol -> ADP + Glycerol-3-phosphate in the cytosol. ATP:glycerol 3-phosphotransferase (EC 2.7.1.30), no gene assigned.
- Glycerol-3-phosphate + Acyl-CoA -> CoA + 1-Acyl-sn-glycerol 3-phosphate in the cytosol. acyl-CoA:sn-glycerol-3-phosphate 1-O-acyltransferase (EC 2.3.1.15), no gene assigned.
- 1-Acyl-sn-glycerol 3-phosphate + Acyl-CoA -> CoA + 1,2-diacyl-sn-glycerol 3-phosphate in the cytosol. 1-acylglycerol-3-phosphate O-acyltransferase (EC 2.3.1.51), no gene assigned.
- NADPH + H+ + D-Glyceraldehyde -> NADP + Glycerol in the cytosol. Glycerol:NADP+ oxidoreductase (EC 1.1.1.1, 1.1.1.2, 1.1.1.21, 1.1.1.72), no gene assigned.
- H2O + DGDG -> Galactose + MGDG in the cytosol. Digalactosyl-diacylglycerol galactohydrolase (EC 3.2.1.22), no gene assigned.
- H2O + Glyceride -> Carboxylic acid + H+ + Glycerol in the cytosol. Glycerol-ester acylhydrolase (EC 3.1.1.23, 3.1.1.79), no gene assigned.
- ATP + 1,2-Diacyl-sn-glycerol -> ADP + 1,2-diacyl-sn-glycerol 3-phosphate in the cytosol. ATP:1,2-diacylglycerol 3-phosphotransferase (EC 2.7.1.107), no gene assigned.
- H2O + 1,2-Diacyl-sn-glycerol -> Carboxylic acid + H+ + Glyceride in the cytosol. 1,2-Diacyl-sn-glycerol acylhydrolase (EC 3.1.1.3, 3.1.1.79), no gene assigned.
- UDP-glucose + 1,2-Diacyl-sn-glycerol <-> UDP + Glcbeta1->3acyl2Gro in the cytosol. UDPglucose:1,2-diacylglycerol 3-D-glucosyltransferase (EC 2.4.1.157), no gene assigned.
- UDP-glucose + Glcbeta1->3acyl2Gro <-> UDP + Diglucosyl-diacylglycerol in the cytosol. Diglucosyl diacylglycerol synthase (EC 2.4.1.-), no gene assigned.
- Phosphatidylglycerol + Diglucosyl-diacylglycerol <-> 1,2-Diacyl-sn-glycerol + Glycerophosphoglycoglycerolipid in the cytosol. Phosphatidylglycerol:membrane-derived-oligosaccharide-D-glucose (EC 2.7.8.20), no gene assigned.

Subsystem: Glycerolipid metabolism